EMBL GEMs Streptomyces alboflavus MDJK44, a genome-scale metabolic model of Streptomyces alboflavus MDJK44: subsystems with one or two reactions
The model file names no subsystems; reactions are grouped by the subsystem or pathway that their identifiers have in BiGG, VMH, KEGG or MetaCyc, so a group may be only a fragment of its pathway.

Benzoate degradation
1. 3-oxoadipyl-CoA thiolase (3OXCOAT), EC 2.3.1.174
   Coenzyme A + 3-Oxoadipyl-CoA → Acetyl-CoA + Succinyl-CoA  (cytosol)
   Genes: OO63_RS14265 or WP_087884407.1 or WP_087886541.1

Urea cycle and metabolism of amino groups
1. 4-Aminobutyraldehyde:NAD+ oxidoreductase (4ABUTD), EC 1.2.1.3
   4-Aminobutanal + H2O + Nicotinamide adenine dinucleotide phosphate → 4-Aminobutanoate + 2 H+ + Nicotinamide adenine dinucleotide phosphate - reduced  (cytosol)
   Genes: WP_087888034.1

Aminosugars metabolism
1. Phosphoacetylglucosamine mutase (ACGAMPM), EC 5.4.2.3
   N-Acetyl-D-glucosamine 6-phosphate ⇌ N-Acetyl-D-glucosamine 1-phosphate  (cytosol)
   Genes: WP_087885490.1

Nucleotides
1. Adenylate kinase (d form) (ADKd)
   DAMP + DATP ⇌ 2 DADP  (cytosol)
   Genes: WP_087885485.1
2. Sulfate adenylyltransferase (SADT), EC 2.7.7.4
   ATP + H+ + Sulfate → Adenosine 5'-phosphosulfate + Diphosphate  (cytosol)
   Genes: WP_030360353.1 and WP_087886276.1

Purine synthesis
1. Adenosine kinase (ADNK3)
   Adenosine + GTP → AMP + GDP + H+  (cytosol)
   Genes: OO63_RS22400
2. Adenosine kinase (ADNK4)
   Adenosine + DGTP → AMP + DGDP + H+  (cytosol)
   Genes: OO63_RS22400

Coenzymes and prosthetic groups
1. 4 amino 5 hydroxymethyl 2 methylpyrimidine synthetase (AHMMPS_1)
   5-amino-1-(5-phospho-D-ribosyl)imidazole + H2O → 4-Amino-5-hydroxymethyl-2-methylpyrimidine + Glycolaldehyde + 0.5 O2 + Phosphate  (cytosol)
   Genes: WP_087884934.1
2. Biotin synthase (BTS_1), EC 2.8.1.6
   Dethiobiotin + 2 Sulfur → Biotin + H+ + Hydrogen sulfide  (cytosol)
   Genes: WP_087883145.1

IMP Biosynthesis
1. Phosphoribosylaminoimidazole carboxylase (AIRCr), EC 4.1.1.21
   5-amino-1-(5-phospho-D-ribosyl)imidazole + CO2 ⇌ 5-amino-1-(5-phospho-D-ribosyl)imidazole-4-carboxylate + H+  (cytosol)
   Genes: (purE and WP_087884391.1) or (WP_087884378.1 and WP_087884391.1)

1 2 Propanediol Catabolism
1. Alcohol dehydrogenase Propanal (ALCD3ir), EC 1.1.1.202
   H+ + Nicotinamide adenine dinucleotide - reduced + Propanal ⇌ Nicotinamide adenine dinucleotide + 1-Propanol  (cytosol)
   Genes: OO63_RS42335
2. Methylmalonate-semialdehyde dehydrogenase (propanol) (MMSAD2), EC 1.2.1.87
   Coenzyme A + Nicotinamide adenine dinucleotide + Propanal ⇌ H+ + Nicotinamide adenine dinucleotide - reduced + Propanoyl-CoA  (cytosol)
   Genes: WP_087887582.1

Tryptophan metabolism
1. Aldehyde dehydrogenase (indole-3-acetaldehyde, NAD) (ALDD20x), EC 1.2.1.3
   H2O + Nicotinamide adenine dinucleotide + Indole 3 acetaldehyde → 2 H+ + Nicotinamide adenine dinucleotide - reduced + Indole 3 acetate  (cytosol)
   Genes: WP_087882850.1
2. Tryptophan transaminase (TRPTA), EC 2.6.1.27
   2-Oxoglutarate + L-Tryptophan ⇌ L-Glutamate + Indolepyruvate  (cytosol)
   Genes: OO63_RS40820 or WP_087887911.1

Purine metabolism
1. Allantoin transport in via proton symport (ALLTNt2r)
   Allantoin [extracellular space] + H+ [extracellular space] ⇌ Allantoin [cytosol] + H+ [cytosol]
   Genes: WP_087887943.1
2. Nucleoside diphosphate kinase  ATPIDP (NDPK9), EC 2.7.4.6
   ATP + IDP → ADP + ITP  (cytosol)
   Genes: ndk

Ubiquinone Biosynthesis
1. S-adenosylmethione:2-demthylmenaquinone methyltransferase (menaquinone 8) (AMMQT8)
   2-Demethylmenaquinone 8 + S-Adenosyl-L-methionine + H+ → S-Adenosyl-L-homocysteine + Menaquinol 8  (cytosol)
   Genes: OO63_RS10695

Glycine, serine and threonine metabolism
1. Betaine-aldehyde dehydrogenase (BETALDHx), EC 1.2.1.8
   Betaine aldehyde + H2O + Nicotinamide adenine dinucleotide → Glycine betaine + 2 H+ + Nicotinamide adenine dinucleotide - reduced  (cytosol)
   Genes: OO63_RS40275 or WP_087883576.1 or WP_087885549.1
2. Glycine-cleavage complex (GCCa), EC 1.4.4.2
   Glycine + H+ + Lipoylprotein → CO2 + S Aminomethyldihydrolipoylprotein  (cytosol)
   Genes: WP_087883242.1

Alternate Carbon and Nitrogen source, Amines and Polyamines Metabolism
1. Betaine-aldehyde dehydrogenase (BETALDHy), EC 1.2.1.8
   Betaine aldehyde + H2O + Nicotinamide adenine dinucleotide phosphate → Glycine betaine + 2 H+ + Nicotinamide adenine dinucleotide phosphate - reduced  (cytosol)
   Genes: OO63_RS40275 or WP_087883576.1
2. CHOLINE-SULFATASE-RXN (CHOLSH), EC 3.1.6.6
   H2O + Choline sulfate → Choline + H+ + Sulfate  (cytosol)
   Genes: WP_087883568.1

Cellulose Metabolism
1. Cellobiose phosphorylase (CEPA), EC 2.4.1.20
   Phosphate + Cellobiose ⇌ D-Glucose 1-phosphate + D-Glucose  (cytosol)

Transport, ABC system
1. Choline sulfate ABC transporter (CHOLSabc)
   ATP [cytosol] + H2O [cytosol] + Choline sulfate [periplasm] → ADP [cytosol] + H+ [cytosol] + Phosphate [cytosol] + Choline sulfate [cytosol]
   Genes: WP_030358361.1 and WP_087884305.1 and WP_087885281.1

Secondary transporters
1. 2-dehydro-3-deoxy-D-gluconate transport via proton symport, reversible (DDGLCNt2r)
   2-Dehydro-3-deoxy-D-gluconate [extracellular space] + H+ [extracellular space] ⇌ 2-Dehydro-3-deoxy-D-gluconate [cytosol] + H+ [cytosol]
2. D sorbitol transport in via proton symport (SBTt2)
   H+ [extracellular space] + D-Sorbitol [extracellular space] → H+ [cytosol] + D-Sorbitol [cytosol]

Folate biosynthesis
1. Dihydroneopterin aldolase (DHNPA_1)
   Dihydroneopterin → Glycolaldehyde + 2 Amino 4 hydroxy 6 hydroxymethyl 7 8 dihydropteridine  (cytosol)

UTP/CTP de novo Synthesis
1. DHORD3, EC 1.3.3.1
   (S)-Dihydroorotate + Menaquinone 6 ⇌ Orotate + Menaquinol 6  (cytosol)
   Genes: WP_087883301.1

Riboflavin metabolism
1. GTP cyclohydrolase II (GTPCII)
   GTP + 3 H2O → Formate + 2 H+ + Diphosphate + 2 5 Diamino 6 hydroxy 4 5 phosphoribosylamino pyrimidine  (cytosol)
   Genes: WP_087887432.1
2. Diaminohydroxyphosphoribosylaminopyrimidine deaminase (DHPPDA)
   H+ + H2O + 2 5 Diamino 6 hydroxy 4 5 phosphoribosylamino pyrimidine → 5-Amino-6-(5'-phosphoribosylamino)uracil + Ammonium  (cytosol)

Wood Ljungadhl Pathway
1. Formate Dehydrogenase(Ferredoxin dependent) (FDH7)
   CO2 + H+ + Ferredoxin (reduced form 4:2) → Formate + Ferredoxin (oxidized form 4:2)  (cytosol)
   Genes: WP_087886484.1

Starch and sucrose metabolism
1. Beta-fructofuranosidase (FFSD1r)
   H2O + Alpha,alpha'-Trehalose 6-phosphate → D-Fructose + D-Glucose 6-phosphate  (cytosol)
   Genes: WP_087886531.1
2. Alpha glucosidase (MALT), EC 3.2.1.20
   H2O + Maltose → 2 D-Glucose  (cytosol)
   Genes: WP_087883819.1

Energy Metabolism
1. Flavodoxin : nadp reductase (FLNDPR2r)
   2 Flavodoxin reduced + H+ + Nicotinamide adenine dinucleotide - reduced + 2 Nicotinamide adenine dinucleotide phosphate ⇌ 2 Flavodoxin semi oxidized + Nicotinamide adenine dinucleotide + 2 Nicotinamide adenine dinucleotide phosphate - reduced  (cytosol)
2. NADH dehydrogenase (NADHDH)
   3 H+ [cytosol] + Nicotinamide adenine dinucleotide - reduced [cytosol] + Ubiquinone [cytosol] → Nicotinamide adenine dinucleotide [cytosol] + 2 H+ [extracellular space] + Ubiquinol [cytosol]
   Genes: WP_087884069.1

Respiratory chain
1. FRDO, EC 1.18.1.2
   Nicotinamide adenine dinucleotide phosphate + Reduced ferredoxin ⇌ H+ + Nicotinamide adenine dinucleotide phosphate - reduced + Oxidized ferredoxin  (cytosol)
   Genes: OO63_RS10450 and WP_087885465.1

One carbon pool by folate
1. Glycine cleavage complex (GCCb), EC 2.1.2.10
   5,6,7,8-Tetrahydrofolate + S Aminomethyldihydrolipoylprotein → 5,10-Methylenetetrahydrofolate + Ammonium + Dihydrolipolprotein  (cytosol)
   Genes: gcvT or (gcvH and gcvT)

Glucan Metabolism
1. Glucan hydrolysis by beta-1,4- and beta-1,3 glucosidase (GLS)
   3 H2O + Beta-1,3/1,4-glucan (Barley, n=4, Glc beta1->3,4 Glc) → 4 D-Glucose  (cytosol)
   Genes: WP_087883037.1
2. Glucan hydrolysis by beta-1,4- and beta-1,3 glucosidase (GLS2)
   5 H2O + Beta-1,3/1,4-glucan (Barley, n=6, Glc beta1->3,4 Glc) → 6 D-Glucose  (cytosol)
   Genes: WP_087883037.1

DGLU transport
1. D glutamate transport in via proton symport (GLU_Dt2)
   H+ [extracellular space] + D-Glutamate [extracellular space] → D-Glutamate [cytosol] + H+ [cytosol]

Glutathione metabolism
1. Glutathione peridoxase (GTHPi), EC 1.11.1.9
   2 Reduced glutathione + Hydrogen peroxide → Oxidized glutathione + 2 H2O  (cytosol)
   Genes: WP_087887356.1
2. 5-Oxoproline amidohydrolase (ATP-hydrolysing) (ir) (OPAH), EC 3.5.2.9
   ATP + 2 H2O + 5-Oxoproline → ADP + L-Glutamate + H+ + Phosphate  (cytosol)
   Genes: WP_087883255.1

Terpenoid backbone biosynthesis
1. Hydroxymethylglutaryl-CoA lyase (HMGL), EC 4.1.3.4
   Hydroxymethylglutaryl CoA → Acetoacetate + Acetyl-CoA  (cytosol)
   Genes: OO63_RS12245

ICIT transport
1. Isocitrate transport inout via proton symport (ICITt2)
   H+ [extracellular space] + Isocitrate [extracellular space] ⇌ H+ [cytosol] + Isocitrate [cytosol]
   Genes: WP_087883439.1

Fatty acid elongation
1. B-ketoacyl synthetase (palmitate, n-C16:0) (KAS8), EC 2.3.1.85
   Acetyl-CoA + 20 H+ + 7 Malonyl-CoA + 14 Nicotinamide adenine dinucleotide phosphate - reduced → 7 CO2 + 8 Coenzyme A + 6 H2O + Hexadecanoate (n-C16:0) + 14 Nicotinamide adenine dinucleotide phosphate  (cytosol)
   Genes: WP_087882612.1 and WP_087883926.1

Laminarine Metabolism
1. Laminarinase (extracellular) (LMNe)
   14 H2O + Laminarin (n=30 repeat units, beta -1,3 glc) → 15 Laminaribiose  (extracellular space)
   Genes: WP_087883037.1

Inositol phosphate metabolism
1. Myo Inositol 1 phosphate synthase (MI1PS), EC 5.5.1.4
   D-Glucose 6-phosphate → 1D-myo-Inositol 1-phosphate  (cytosol)
   Genes: OO63_RS08250 or WP_087884201.1

Inositol Metabolism
1. Methylmalonate-semialdehyde dehydrogenase (malonic semialdehyde) (MMSAD3), EC 1.2.1.27
   Coenzyme A + Malonate semialdehyde + Nicotinamide adenine dinucleotide → Acetyl-CoA + CO2 + Nicotinamide adenine dinucleotide - reduced  (cytosol)
   Genes: WP_087887582.1

Sugar Metabolism
1. MOTS
   Maltoheptaose → Maltooligosyltrehalose  (cytosol)
2. MOTH
   H2O + Maltooligosyltrehalose → Maltopentaose + Trehalose  (cytosol)
   Genes: WP_087886257.1

NAD Metabolism
1. Nicotinate-mononucleotide adenylyltransferase (NADS2), EC 6.3.5.1
   ATP + Deamino-NAD+ + L-Glutamine + H2O → AMP + L-Glutamate + H+ + Nicotinamide adenine dinucleotide + Diphosphate  (cytosol)
   Genes: WP_087887881.1
2. Nicotinamide ribonucleotide phosphohydrolase (NMNHYD), EC 3.1.3.5
   H2O + NMN → Phosphate + N Ribosylnicotinamide C11H15N2O5  (cytosol)

Nicotinate and nicotinamide metabolism
1. NAPRTase (NAPRT), EC 2.4.2.11
   H+ + Nicotinate + 5-Phospho-alpha-D-ribose 1-diphosphate → Nicotinate D-ribonucleotide + Diphosphate  (cytosol)
   Genes: WP_087884300.1

Channel-type facilitator
1. Nitrite transport, extracellular (NARK)
   Nitrite [cytosol] → Nitrite [extracellular space]
   Genes: WP_087884329.1

Other
1. Ammomnium proton dissociation (NH3c)
   H+ + Ammonia ⇌ Ammonium  (cytosol)
   Genes: none (spontaneous)

Biomass and maintenance functions
1. Nucleoside-triphosphatase (ATP) (NTP1), EC 3.6.4.9
   ATP + H2O → ADP + H+ + Phosphate  (cytosol)
   Genes: arc or dnaK or WP_087886289.1
2. ATP maintenance requirement (ATPM), EC 3.6.1.15, 3.6.1.3, 3.6.1.5
   ATP + H2O → ADP + H+ + Phosphate  (cytosol)
   Genes: none (spontaneous)

Nitrite metabolism
1. NTRARz
   Nitrate + Reduced thioredoxin → H2O + Nitrite + Oxidized thioredoxin  (cytosol)
   Genes: WP_016641682.1

Aromatic Acid Breakdown
1. Phenylacetic acid transport via outer membrane porin (PACt1)
   Phenylacetic acid [extracellular space] ⇌ Phenylacetic acid [periplasm]
   Genes: WP_087884268.1

Gluconeogenesis
1. Pyruvate dehydrogenase (lipoamide) (PDHa), EC 1.2.4.1
   H+ + Pyruvate + Lipoamide → CO2 + S-Acetyldihydrolipoamide  (cytosol)
   Genes: WP_087883097.1 or (pdhA and OO63_RS37810)
2. Pyruvate dehydrogenase (dihydrolipoamide) reversible (PDHbr), EC 2.3.1.12
   Coenzyme A + S-Acetyldihydrolipoamide ⇌ Acetyl-CoA + Dihydrolipoamide  (cytosol)
   Genes: WP_087885028.1

Respiration
1. Polyphosphate kinase (PPK2r)
   ATP + Diphosphate → ADP + Inorganic triphosphate  (cytosol)
   Genes: WP_087887690.1

CoA Biosynthesis
1. 4'-Phosphopantothenate:L-cysteine ligase (PPNCL3), EC 6.3.2.5
   D-4'-Phosphopantothenate + ATP + L-Cysteine → N-((R)-4-Phosphopantothenoyl)-L-cysteine + AMP + H+ + Diphosphate  (cytosol)
   Genes: WP_087883300.1

Vitamin B6 metabolism
1. Pyridoxine oxidase (PYDXNO), EC 1.4.3.5
   O2 + Pyridoxine → Hydrogen peroxide + Pyridoxal  (cytosol)
   Genes: WP_087887659.1

Pyridoxine Metabolism
1. Pyridoxal oxidase (PYDXO), EC 1.4.3.5
   2 Hydrogen peroxide + Pyridoxamine → 2 H2O + Ammonium + 0.5 O2 + Pyridoxal  (cytosol)
   Genes: WP_087887659.1

Alternate Carbon source
1. Raffinose hydrolase (RAFHpp), EC 3.2.1.26
   H2O + Raffinose → D-Fructose + Melibiose  (periplasm)

Cofactor Metabolism
1. SHCHCS
   Isochorismate + Succinic semialdehyde → 2-Succinyl-6-hydroxy-2,4-cyclohexadiene-1-carboxylate + Pyruvate  (cytosol)
2. SHCHF2
   Fe2+ + Sirohydrochlorin 2 → 2 H+ + Siroheme  (cytosol)
   Genes: cobA

Alanine, aspartate and glutamate metabolism
1. Serine-pyruvate aminotransferase (SPTc), EC 2.6.1.51
   Pyruvate + L-Serine ⇌ L-Alanine + Hydroxypyruvate  (cytosol)
   Genes: OO63_RS34925 or WP_087883052.1

Cofactor and Prosthetic Group Metabolism
1. Hydrogen peroxide reductase (thioredoxin) (THIORDXi), EC 1.11.1.16
   Hydrogen peroxide + Reduced thioredoxin → 2 H2O + Oxidized thioredoxin  (cytosol)
   Genes: (trxA and WP_087884288.1) or (trxA and WP_087884288.1)

Aminosugar metabolism
1. UDP-N-acetyl-D-glucosamine 2-epimerase (Hydrolysis) (UAG2EMA), EC 5.1.3.7
   H2O + UDP-N-acetyl-D-glucosamine → N-Acetyl-D-mannosamine + H+ + UDP  (cytosol)
   Genes: WP_087887567.1